Galactose metabolism - Myroides albus
KEGG pathway mals00052
Organism: Myroides albus (Prokaryotes > Bacteria > Bacteroidota > Myroides)
The steps and any description are KEGG's general ones. This genome's genes are matched to them by orthology.
Class: Metabolism > Carbohydrate metabolism

[Reactions]
UDP-alpha-D-galactose <=> UDP-glucose. UDP-glucose <=> UDP-alpha-D-galactose (R00291, EC 5.1.3.2). Catalysed by UDP-glucose 4-epimerase: galE (NWE55_13645).
D-Tagatose 6-phosphate <=> D-Tagatose 1,6-bisphosphate. D-Tagatose 6-phosphate + ATP <=> D-Tagatose 1,6-bisphosphate + ADP (R03236, EC 2.7.1.11). Catalysed by 6-phosphofructokinase 1: pfkA (NWE55_14080).
D-Tagatose 6-phosphate <=> D-Tagatose 1,6-bisphosphate. CTP + D-Tagatose 6-phosphate <=> CDP + D-Tagatose 1,6-bisphosphate (R03237, EC 2.7.1.11). Catalysed by 6-phosphofructokinase 1: pfkA.
D-Tagatose 6-phosphate <=> D-Tagatose 1,6-bisphosphate. UTP + D-Tagatose 6-phosphate <=> UDP + D-Tagatose 1,6-bisphosphate (R03238, EC 2.7.1.11). Catalysed by 6-phosphofructokinase 1: pfkA.
D-Tagatose 6-phosphate <=> D-Tagatose 1,6-bisphosphate. ITP + D-Tagatose 6-phosphate <=> IDP + D-Tagatose 1,6-bisphosphate (R03239, EC 2.7.1.11). Catalysed by 6-phosphofructokinase 1: pfkA.
D-Glucose 1-phosphate <=> alpha-D-Glucose 6-phosphate (R00959, EC 5.4.2.2). Catalysed by phosphoglucomutase: NWE55_02885.
